Pathway: Biotin metabolism - Comamonas odontotermitis
KEGG pathway codo00780
Organism: Comamonas odontotermitis (Prokaryotes > Bacteria > Betaproteobacteria > Comamonas)
Projected from a reference pathway through KEGG orthologs, so not all of it need apply to this organism.
Class: Metabolism > Metabolism of cofactors and vitamins

Biotin (vitamin H or vitamin B7) is the essential cofactor of biotin-dependent carboxylases, such as pyruvate carboxylase and acetyl-CoA carboxylase. Mammals cannot synthesize biotin, while in bacteria, fungi, and plants it is synthesized from pimelate thioester through different pathways. In E. coli and many organisms, pimelate thioester is derived from malonyl-ACP. The pathway starts with the methylation to malonyl-ACP methyl ester, followed by the fatty acid chain elongation cycle to form pimeloyl-ACP methyl ester, which is then demethylated to form pimeloyl-ACP. Pimeloyl-ACP is converted to biotin through the final four steps in the biotin bicyclic ring assembly, which are conserved among biotin-producing organisms. In B. subtilis, biotin is derived from pimeloyl-ACP formed by oxidative cleavage of long-chain acyl-ACPs. Some bacteria synthesize biotin from pimeloyl-CoA derived from pimelate. Biotin is covalently attached to biotin-dependent carboxylase by biotin protein ligase, also known as holocarboxylase synthase in mammals, to form an active holocarboxylase. After degradation of the biotinylated carboxylase into biocytin, it is further degraded by biotinidase to release free biotin, which is recycled in holocarboxylase synthesis. Biotin is catabolized by beta-oxidation of the valeric acid side chain or oxidation of sulfur in the heterocyclic ring.

Pimeloyl-ACP biosynthesis, BioC-BioH pathway, malonyl-ACP => pimeloyl-ACP (module M00572, partly present)
Step 1: Malonyl-[acyl-carrier protein] => Malonyl-[acp] methyl ester. S-Adenosyl-L-methionine + Malonyl-[acyl-carrier protein] <=> S-Adenosyl-L-homocysteine + Malonyl-[acp] methyl ester (R09543, EC 2.1.1.197). Catalysed by malonyl-CoA O-methyltransferase: LAD35_03955.
Step 2: Malonyl-[acp] methyl ester => 3-Ketoglutaryl-[acp] methyl ester. Malonyl-[acp] methyl ester + Malonyl-[acyl-carrier protein] <=> 3-Ketoglutaryl-[acp] methyl ester + CO2 + Acyl-carrier protein (R10115, EC 2.3.1.179, 2.3.1.41). Catalysed by 3-oxoacyl-[acyl-carrier-protein] synthase I: fabB (LAD35_18660); 3-oxoacyl-[acyl-carrier-protein] synthase II: fabF (LAD35_07245), fabF (LAD35_16145).
Step 3: 3-Ketoglutaryl-[acp] methyl ester => 3-Hydroxyglutaryl-[acp] methyl ester. 3-Ketoglutaryl-[acp] methyl ester + NADPH + H+ <=> 3-Hydroxyglutaryl-[acp] methyl ester + NADP+ (R10116, EC 1.1.1.100). Catalysed by 3-oxoacyl-[acyl-carrier protein] reductase: LAD35_01470, LAD35_05195, LAD35_09910, fabG (LAD35_16155).
Step 4: 3-Hydroxyglutaryl-[acp] methyl ester => Enoylglutaryl-[acp] methyl ester. 3-Hydroxyglutaryl-[acp] methyl ester <=> Enoylglutaryl-[acp] methyl ester + H2O (R10117, EC 4.2.1.59). Catalysed by 3-hydroxyacyl-[acyl-carrier-protein] dehydratase: fabZ (LAD35_14105).
Step 5: Enoylglutaryl-[acp] methyl ester => Glutaryl-[acp] methyl ester. Enoylglutaryl-[acp] methyl ester + NADPH + H+ <=> Glutaryl-[acp] methyl ester + NADP+ (R10118, EC 1.3.1.10). Catalysed by enoyl-[acyl-carrier protein] reductase I: fabI (LAD35_12360).
Step 6: Glutaryl-[acp] methyl ester => 3-Ketopimeloyl-[acp] methyl ester. Glutaryl-[acp] methyl ester + Malonyl-[acyl-carrier protein] <=> 3-Ketopimeloyl-[acp] methyl ester + CO2 + Acyl-carrier protein (R10119, EC 2.3.1.179, 2.3.1.41). Catalysed by 3-oxoacyl-[acyl-carrier-protein] synthase I: fabB; 3-oxoacyl-[acyl-carrier-protein] synthase II: fabF.
Step 7: 3-Ketopimeloyl-[acp] methyl ester => 3-Hydroxypimeloyl-[acp] methyl ester. 3-Ketopimeloyl-[acp] methyl ester + NADPH + H+ <=> 3-Hydroxypimeloyl-[acp] methyl ester + NADP+ (R10120, EC 1.1.1.100). Catalysed by 3-oxoacyl-[acyl-carrier protein] reductase: LAD35_01470, LAD35_05195, LAD35_09910, fabG.
Step 8: 3-Hydroxypimeloyl-[acp] methyl ester => Enoylpimeloyl-[acp] methyl ester. 3-Hydroxypimeloyl-[acp] methyl ester <=> Enoylpimeloyl-[acp] methyl ester + H2O (R10121, EC 4.2.1.59). Catalysed by 3-hydroxyacyl-[acyl-carrier-protein] dehydratase: fabZ.
Step 9: Enoylpimeloyl-[acp] methyl ester => Pimeloyl-[acyl-carrier protein] methyl ester. Enoylpimeloyl-[acp] methyl ester + NADPH + H+ <=> Pimeloyl-[acyl-carrier protein] methyl ester + NADP+ (R10122, EC 1.3.1.10). Catalysed by enoyl-[acyl-carrier protein] reductase I: fabI.
Step 10: Pimeloyl-[acyl-carrier protein] methyl ester => Pimeloyl-[acyl-carrier protein]. Reaction R09725. No gene is listed for this step.

Further reactions
- Dethiobiotin => Biotin. Dethiobiotin + Sulfur donor + 2 S-Adenosyl-L-methionine + 2 e- + 2 H+ <=> Biotin + 2 L-Methionine + 2 5'-Deoxyadenosine (R01078, EC 2.8.1.6). Catalysed by biotin synthase: bioB (LAD35_10170).
- Biotin => Biotinyl-5'-AMP. ATP + Biotin <=> Diphosphate + Biotinyl-5'-AMP (R01074, EC 6.3.4.15). Catalysed by BirA family transcriptional regulator, biotin operon repressor / biotin---[acetyl-CoA-carboxylase] ligase: LAD35_19765.
- Biotinyl-5'-AMP => Holo-[carboxylase]. Biotinyl-5'-AMP + Apo-[carboxylase] <=> AMP + Holo-[carboxylase] (R05145, EC 6.3.4.15). Catalysed by BirA family transcriptional regulator, biotin operon repressor / biotin---[acetyl-CoA-carboxylase] ligase: LAD35_19765.
